DUMP biosynthesis in Saccharomonospora xinjiangensis XJ-54

Class: Pyrimidine metabolism. Proteins placed by automatic annotation (unreviewed entries).

Sub-pathway: dUMP from dCTP
Step 1 of 1: dCTP deaminase (dUMP-forming) (EC 3.5.4.30). Genes: dcd (SacxiDRAFT_2195, I0V2S2)
  dCTP + 2 H2O = dUMP + NH4(+) + diphosphate [RHEA:19205]

Sub-pathway: dUMP from dCTP (dUTP route)
Step 2 of 2: dUTP diphosphatase (EC 3.6.1.23). Genes: dut (SacxiDRAFT_3756, I0V746)
  dUTP + H2O = dUMP + diphosphate + H(+) [RHEA:10248]
